Organism: Gossypium raimondii
Source: PlantRegMap
Method: promoter scan with the factor's binding motif, no further support

Genes with the motif in their promoter (160):
Gorai.003G145400, Gorai.012G131900, Gorai.006G136500, Gorai.009G272200, Gorai.008G146700, Gorai.007G111500, Gorai.009G227200, Gorai.011G196700, Gorai.012G175900, Gorai.010G122000, Gorai.005G071500, Gorai.010G177700, Gorai.007G171100, Gorai.011G107000, Gorai.011G141200, Gorai.002G197300, Gorai.009G349000, Gorai.001G190400, Gorai.007G225100, Gorai.013G188100, Gorai.005G197700, Gorai.004G251300, Gorai.009G434500, Gorai.002G018500, Gorai.009G418200,
Gorai.006G042500, Gorai.010G096400, Gorai.005G007400, Gorai.003G097200, Gorai.012G128100, Gorai.004G226400, Gorai.009G436200, Gorai.009G327600, Gorai.003G129500, Gorai.008G173400, Gorai.006G242500, Gorai.007G015500, Gorai.004G255000, Gorai.008G226600, Gorai.009G350100, Gorai.008G028500, Gorai.008G044900, Gorai.001G138000, Gorai.007G274400, Gorai.006G179100, Gorai.001G007700, Gorai.004G124400, Gorai.009G382100, Gorai.011G112700, Gorai.001G195700,
Gorai.008G044400, Gorai.008G073700, Gorai.010G095500, Gorai.011G080200, Gorai.N015900, Gorai.007G183000, Gorai.012G033900, Gorai.009G328000, Gorai.002G019500, Gorai.008G114800, Gorai.007G193500, Gorai.009G352200, Gorai.010G171000, Gorai.004G141100, Gorai.013G127300, Gorai.006G151300, Gorai.007G088500, Gorai.004G201900, Gorai.007G196200, Gorai.011G209000, Gorai.006G005700, Gorai.001G227500, Gorai.001G102800, Gorai.007G045700, Gorai.002G017900,
Gorai.007G221400, Gorai.010G197800, Gorai.005G186200, Gorai.008G171300, Gorai.005G175600, Gorai.002G234800, Gorai.005G175500, Gorai.003G167400, Gorai.004G107800, Gorai.006G029600, Gorai.013G033400, Gorai.003G116200, Gorai.006G073300, Gorai.013G193700, Gorai.004G087900, Gorai.003G177700, Gorai.008G275100, Gorai.010G008700, Gorai.007G000600, Gorai.007G009700, Gorai.013G228800, Gorai.013G188900, Gorai.005G073500, Gorai.007G183200, Gorai.012G109300,
Gorai.013G036500, Gorai.002G128600, Gorai.004G251100, Gorai.004G272600, Gorai.008G082100, Gorai.007G067200, Gorai.013G072200, Gorai.005G199600, Gorai.006G043800, Gorai.004G006600, Gorai.011G175200, Gorai.008G054900, Gorai.010G131800, Gorai.013G155200, Gorai.005G209100, Gorai.013G113100, Gorai.006G201500, Gorai.003G170000, Gorai.013G120100, Gorai.010G110000, Gorai.002G039900, Gorai.008G225400, Gorai.002G267300, Gorai.008G208700, Gorai.005G223100,
Gorai.009G410500, Gorai.009G017900, Gorai.012G012600, Gorai.008G246000, Gorai.012G132000, Gorai.005G005300, Gorai.006G042600, Gorai.002G051800, Gorai.013G211200, Gorai.006G064900, Gorai.006G148800, Gorai.002G268500, Gorai.007G051800, Gorai.003G016400, Gorai.002G040000, Gorai.004G185300, Gorai.006G003800, Gorai.010G183100, Gorai.002G050000, Gorai.011G055600, Gorai.012G151300, Gorai.009G366400, Gorai.010G154100, Gorai.005G208500, Gorai.011G264900,
Gorai.001G029400, Gorai.009G385400, Gorai.009G448800, Gorai.007G254700, Gorai.002G039500, Gorai.007G104400, Gorai.002G233500, Gorai.002G068100, Gorai.004G013000, Gorai.008G217900

Regulon: Gorai.007G113900 targets
